Regulation of TP53 Activity through Association with Co-factors

Organism: Danio rerio
Source: Reactome R-DRE-6804759; GO: regulation of signal transduction by p53 class mediator (GO:1901796)

Inferred computationally, by protein orthology, from the curated human pathway; names of forms and residue numbers follow that pathway's proteins.

Part of: Regulation of TP53 Activity

References, PMID: 17145718, 25356872, 22864287, 20679336, 15598651, 15186775, 20691894, 11684014, 17719541, 18719709, 18278067, 10329733, 12524540, 14729977, 17719542, 20673990

Steps (the source gives no order):

1. p53 family members bind ASPP1 or ASPP2
Reaction: p-S15,S20-TP53,TP63,TP73 + tp53bp2a => (p-S15,S20-TP53,TP63,TP73):(PPP1R13B,TP53BP2)
Location: nucleoplasm
Where:
  p-S15,S20-TP53,TP63,TP73 = any of p-S15,S20-TP53 Tetramer, TP63 Tetramer, TP73 Tetramer
  p-S15,S20-TP53 Tetramer = complex of 4 p-S15,S20-TP53 (tp53)
  p-S15,S20-TP53 (tp53): with O-phospho-L-serine at 20, O-phospho-L-serine at 15
  TP63 Tetramer = complex of 4 TP63
  TP73 Tetramer = complex of 4 TP73
  (p-S15,S20-TP53,TP63,TP73):(PPP1R13B,TP53BP2) = complex of p-S15,S20-TP53,TP63,TP73, tp53bp2a
References, PMID: 18676979, 14729977, 18275817, 11684014
Follows, from another pathway: PLK3 phosphorylates TP53 (in Regulation of TP53 Activity through Phosphorylation)

2. PHF20 binds TP53 dimethylated on K370 and K382
Reaction: phf20a + Me2-K370,K382-TP53 Tetramer => PHF20:Me2-K370,K382-TP53 Tetramer
Location: nucleoplasm
Where:
  Me2-K370,K382-TP53 Tetramer = complex of 4 Me2K-370,382-TP53 (tp53)
  Me2K-370,382-TP53 (tp53): with N6,N6-dimethyl-L-lysine at 370, N6,N6-dimethyl-L-lysine at 382
  PHF20:Me2-K370,K382-TP53 Tetramer = complex of phf20a, Me2-K370,K382-TP53 Tetramer
References, PMID: 22864287

3. AKT phosphorylates PHF20
Reaction: phf20a + ATP => ADP + phospho-phf20a
Location: nucleoplasm
Enzyme or catalyst: Active AKT, protein serine/threonine kinase activity (EC 2.7.11.-)
Where:
  phospho-phf20a: with O-phospho-L-serine at 291
  Active AKT = any of p-T308,S473-AKT1 (akt3b), p-T309,S474-AKT2 (akt2), p-T305,S472-AKT3 (akt3b)
  p-T308,S473-AKT1 (akt3b): with O-phospho-L-threonine at 308, O-phospho-L-serine at 473
  p-T309,S474-AKT2 (akt2): with O-phospho-L-threonine at 309, O-phospho-L-serine at 474
  p-T305,S472-AKT3 (akt3b): with O-phospho-L-threonine at 305, O-phospho-L-serine at 472
References, PMID: 22975685

4. TP53 binds POU4F2
Reaction: p-S15,S20-TP53 Tetramer + POU4F2 => p-S15,S20-TP53 Tetramer:POU4F2
Location: nucleoplasm
Where:
  p-S15,S20-TP53 Tetramer:POU4F2 = complex of p-S15,S20-TP53 Tetramer, POU4F2
References, PMID: 17145718, 25356872
Follows, from another pathway: PLK3 phosphorylates TP53 (in Regulation of TP53 Activity through Phosphorylation)

5. TP53 binds PPP1R13L
Reaction: p-S15,S20-TP53,TP63,TP73 + ppp1r13l => (p-S15,S20-TP53,TP63,TP73):PPP1R13L
Location: nucleoplasm
Where:
  (p-S15,S20-TP53,TP63,TP73):PPP1R13L = complex of p-S15,S20-TP53,TP63,TP73, ppp1r13l
References, PMID: 12524540, 24714389, 22538442, 18275817
Follows, from another pathway: PLK3 phosphorylates TP53 (in Regulation of TP53 Activity through Phosphorylation)

6. TP53 binds POU4F1
Reaction: POU4F1 + p-S15,S20-TP53 Tetramer => p-S15,S20-TP53 Tetramer:POU4F1
Location: nucleoplasm
Where:
  p-S15,S20-TP53 Tetramer:POU4F1 = complex of POU4F1, p-S15,S20-TP53 Tetramer
References, PMID: 10329733, 15598651, 12203124
Follows, from another pathway: PLK3 phosphorylates TP53 (in Regulation of TP53 Activity through Phosphorylation)

7. BANP binds TP53
Reaction: TP53 Tetramer + BANP => TP53:BANP
Location: nucleoplasm
Where:
  TP53 Tetramer = complex of 4 TP53
  TP53:BANP = complex of TP53 Tetramer, BANP
References, PMID: 12494467, 19303885, 20075864
Follows, from another pathway: TP53 forms homotetramers (in Regulation of TP53 Expression)

Members (11): akt2, akt3b, banp, phf20a, pou4f1, pou4f2, ppp1r13l, tp53, tp53bp2a, tp63, tp73